Pathway: Fc epsilon receptor mediated signaling pathway
Species: Chinchilla lanigera
Database: Rat Genome Database Pathway Ontology annotations
Description: The signaling cascade initiated by an activated Fc epsilon receptor. Fc receptors are classified by the type of antibody they recognize; thus, Fc epsilon receptors bind IgE antibody.
Identifier: PW:0001151
Parent terms: is a Fc receptor mediated signaling pathway
Evidence codes: ISO sequence orthology

Genes annotated directly: ISO from SMPDB (40):
- Pik3r1 (phosphoinositide-3-kinase regulatory subunit 1)
- Lyn (LYN proto-oncogene, Src family tyrosine kinase)
- Il5 (interleukin 5)
- Lat (linker for activation of T cells)
- Vav3 (vav guanine nucleotide exchange factor 3)
- Map2k7 (mitogen-activated protein kinase kinase 7)
- Pik3ca (phosphatidylinositol-4,5-bisphosphate 3-kinase catalytic subunit alpha)
- Tnf (tumor necrosis factor)
- Nras (NRAS proto-oncogene, GTPase)
- Raf1 (Raf-1 proto-oncogene, serine/threonine kinase)
- Ms4a2 (membrane spanning 4-domains A2)
- Sos1 (SOS Ras/Rac guanine nucleotide exchange factor 1)
- Gab2 (GRB2 associated binding protein 2)
- Syk (spleen associated tyrosine kinase)
- Fyn (FYN proto-oncogene, Src family tyrosine kinase)
- Pla2g4a (phospholipase A2 group IVA)
- Mapk1 (mitogen-activated protein kinase 1)
- Pdk1 (pyruvate dehydrogenase kinase 1)
- Akt1 (AKT serine/threonine kinase 1)
- Grb2 (growth factor receptor bound protein 2)
- Map2k4 (mitogen-activated protein kinase kinase 4)
- Il4 (interleukin 4)
- Plcg1 (phospholipase C gamma 1)
- Mapk8 (mitogen-activated protein kinase 8)
- Fcer1a (Fc fragment of IgE receptor Ia)
- Hras (HRas proto-oncogene, GTPase)
- Kras (KRAS proto-oncogene, GTPase)
- Btk (Bruton tyrosine kinase)
- Prkca (protein kinase C alpha)
- Map2k3 (mitogen-activated protein kinase kinase 3)
- Fcer1g (Fc fragment of IgE receptor Ig)
- Map2k6 (mitogen-activated protein kinase kinase 6)
- Il13 (interleukin 13)
- Csf2 (colony stimulating factor 2)
- Inpp5d (inositol polyphosphate-5-phosphatase D)
- Mapk14 (mitogen-activated protein kinase 14)
- Rac1 (Rac family small GTPase 1)
- Lcp2 (lymphocyte cytosolic protein 2)
- Map2k1 (mitogen-activated protein kinase kinase 1)
- Map2k2 (mitogen-activated protein kinase kinase 2)
